Organism: Anatilimnocola aggregata. Proteins placed by automatic annotation (unreviewed entries).

Member: lipid IVA 3-deoxy-D-manno-octulosonic acid transferase (EC 2.4.99.12). Genes: waaA (ETAA8_23480, A0A517YAP0)
  lipid IVA (E. coli) + CMP-3-deoxy-beta-D-manno-octulosonate = alpha-Kdo-(2->6)-lipid IVA (E. coli) + CMP + H(+) [RHEA:28066]

Pathway: LPS core biosynthesis (bacterial outer membrane biogenesis) in Anatilimnocola aggregata.
